Pathway: Glyoxylate and dicarboxylate metabolism - Chryseotalea sp. WA131a
KEGG pathway chrw00630
Organism: Chryseotalea sp. WA131a (Prokaryotes > Bacteria > Bacteroidota > Chryseotalea)
The steps and any description are KEGG's general ones. This genome's genes are matched to them by orthology.
Only part of this genome's gene assignments is listed here.
Class: Metabolism > Carbohydrate metabolism

[Propanoyl-CoA metabolism, propanoyl-CoA => succinyl-CoA (module M00741, partly present)]
Step 1: Propanoyl-CoA => (S)-Methylmalonyl-CoA. Reaction R01859.
Step 2: (S)-Methylmalonyl-CoA => (R)-Methylmalonyl-CoA. (R)-Methylmalonyl-CoA <=> (S)-Methylmalonyl-CoA (R02765, EC 5.1.99.1). Catalysed by methylmalonyl-CoA/ethylmalonyl-CoA epimerase: mce (KA713_06550).
Step 3: (R)-Methylmalonyl-CoA <=> Succinyl-CoA (R00833, EC 5.4.99.2). Catalysed by methylmalonyl-CoA mutase: scpA (KA713_21790).

[Further reactions]
- (2S)-Ethylmalonyl-CoA <=> (2R)-Ethylmalonyl-CoA (R09979, EC 5.1.99.1). Catalysed by methylmalonyl-CoA/ethylmalonyl-CoA epimerase: mce.
- Glycine => Ammonia. Glycine + Tetrahydrofolate + NAD+ <=> 5,10-Methylenetetrahydrofolate + Ammonia + CO2 + NADH + H+ (R01221, EC 1.4.1.27). Catalysed by glycine cleavage system P protein (glycine dehydrogenase): gcvP (KA713_17660); dihydrolipoyl dehydrogenase: lpdA (KA713_12740), lpdA (KA713_19760); glycine cleavage system T protein (aminomethyltransferase): gcvT (KA713_21260); glycine cleavage system H protein: gcvH (KA713_18510).
- (S)-Malate <=> Oxaloacetate. (S)-Malate + NAD+ <=> Oxaloacetate + NADH + H+ (R00342, EC 1.1.1.37). Catalysed by malate dehydrogenase: mdh (KA713_00560).
- Acetate => Acetyl-CoA. ATP + Acetate + CoA <=> AMP + Diphosphate + Acetyl-CoA (R00235, EC 6.2.1.1). Catalysed by acetyl-CoA synthetase: acs (KA713_13410).

[Modules complete in this genome]
- Glycine cleavage system (M00621)
